Organism: Panicum hallii
Source: MapMan bin assignment (PLAZA 5.0)

Genes assigned to this bin (7):
Pahal.1G303300 Pahal.1G265600 Pahal.7G149500 Pahal.6G066200 Pahal.9G122100 Pahal.6G218301 Pahal.2G221300

MapMan bin: Chromatin organisation > post-translational histone modification > histone lysine methylation > class-II histone methyltransferase (ASH)
Identifier: 12.3.3.3
Parent bin: Chromatin organisation > post-translational histone modification > histone lysine methylation
